Organism: Croceitalea dokdonensis DOKDO 023. Proteins placed by automatic annotation (unreviewed entries).

Sub-pathway: D-glyceraldehyde 3-phosphate and beta-D-fructose 6-phosphate from D-ribose 5-phosphate and D-xylulose 5-phosphate (non-oxidative stage)
Step 2 of 3: transaldolase (EC 2.2.1.2). Genes: tal (I595_541, A0A0P7A9R9)
  D-sedoheptulose 7-phosphate + D-glyceraldehyde 3-phosphate = D-erythrose 4-phosphate + beta-D-fructose 6-phosphate [RHEA:17053]

Sub-pathway: D-ribulose 5-phosphate from D-glucose 6-phosphate (oxidative stage)
Step 1 of 3: glucose-6-phosphate dehydrogenase (NADP(+)) (EC 1.1.1.49); glucose-6-phosphate dehydrogenase [NAD(P)(+)] (EC 1.1.1.363). Genes: zwf (I595_97, A0A0P7AYI6)
  D-glucose 6-phosphate + NADP(+) = 6-phospho-D-glucono-1,5-lactone + NADPH + H(+) [RHEA:15841]
Step 2 of 3: 6-phosphogluconolactonase (EC 3.1.1.31). Genes: pgl (I595_665, A0A0P7B4Q8)
  6-phospho-D-glucono-1,5-lactone + H2O = 6-phospho-D-gluconate + H(+) [RHEA:12556]
Step 3 of 3: phosphogluconate dehydrogenase (NADP(+)-dependent, decarboxylating) (EC 1.1.1.44). Genes: I595_96 (A0A0P7AMR4)
  6-phospho-D-gluconate + NADP(+) = D-ribulose 5-phosphate + CO2 + NADPH [RHEA:10116]

Pathway: pentose phosphate pathway (carbohydrate degradation) in Croceitalea dokdonensis DOKDO 023.
